Inositol phosphate metabolism - Vibrio aestuarianus 08_114_4T3
KEGG pathway vaes00562
Organism: Vibrio aestuarianus 08_114_4T3 (Prokaryotes > Bacteria > other Gammaproteobacteria > Vibrionales)
Projected from a reference pathway through KEGG orthologs, so not all of it need apply to this organism.
Only part of this genome's gene assignments is listed here.
Class: Metabolism > Carbohydrate metabolism

## Reactions
- 1D-myo-Inositol 3-phosphate => myo-Inositol. 1D-myo-Inositol 3-phosphate + H2O <=> myo-Inositol + Orthophosphate (R01187, EC 3.1.3.25). Catalysed by myo-inositol-1(or 4)-monophosphatase: suhB (MCL31_03450).
- Inositol 1-phosphate => myo-Inositol. Inositol 1-phosphate + H2O <=> myo-Inositol + Orthophosphate (R01185, EC 3.1.3.25). Catalysed by myo-inositol-1(or 4)-monophosphatase: suhB.
- Glycerone phosphate => D-Glyceraldehyde 3-phosphate. D-Glyceraldehyde 3-phosphate <=> Glycerone phosphate (R01015, EC 5.3.1.1). Catalysed by triosephosphate isomerase (TIM): tpiA (MCL31_08340).
- myo-Inositol 4-phosphate => myo-Inositol. myo-Inositol 4-phosphate + H2O <=> myo-Inositol + Orthophosphate (R01186, EC 3.1.3.25). Catalysed by myo-inositol-1(or 4)-monophosphatase: suhB.
